Mureine biosynthesis in Chlamydia trachomatis DUW-3CX

Genome GCF_000008725.1 (Chlamydiota); 9 of 11 orthologous groups present.

- MurA, UDP-N-acetylglucosamine enolpyruvyl transferase (COG0766; EC 2.5.1.7): CT_455 (NP_219968.1, 444 aa)
  phosphoenolpyruvate + UDP-N-acetyl-alpha-D-glucosamine = UDP-N-acetyl-3-O-(1-carboxyvinyl)-alpha-D-glucosamine + phosphate
- MurB, UDP-N-acetylmuramate dehydrogenase (COG0812; 1.3.1.98): CT_831 (NP_220352.1, 291 aa)
  UDP-N-acetyl-alpha-D-muramate + NADP(+) = UDP-N-acetyl-3-O-(1-carboxyvinyl)-alpha-D-glucosamine + NADPH + H(+)
- MurC, UDP-N-acetylmuramate-alanine ligase (COG0773; EC 6.3.2.8): CT_762 (NP_220281.1, 803 aa)
  UDP-N-acetyl-alpha-D-muramate + L-alanine + ATP = UDP-N-acetyl-alpha-D-muramoyl-L-alanine + ADP + phosphate + H(+)
- MurD, UDP-N-acetylmuramoylalanine-D-glutamate ligase (COG0771; EC 6.3.2.9): CT_758 (NP_220277.1, 416 aa)
  UDP-N-acetyl-alpha-D-muramoyl-L-alanine + D-glutamate + ATP = UDP-N-acetyl-alpha-D-muramoyl-L-alanyl-D-glutamate + ADP + phosphate + H(+)
- MurE, UDP-N-acetylmuramyl tripeptide synthase (COG0769; EC 6.3.2.13): CT_269 (NP_219774.1, 483 aa)
  UDP-N-acetyl-alpha-D-muramoyl-L-alanyl-D-glutamate + meso-2,6-diaminopimelate + ATP = UDP-N-acetyl-alpha-D-muramoyl-L-alanyl-gamma-D-glutamyl-meso-2,6-diaminopimelate + ADP + phosphate + H(+)
- MurF, UDP-N-acetylmuramyl pentapeptide synthase (COG0770; EC 6.3.2.10): CT_756 (NP_220275.1, 450 aa)
  UDP-N-acetyl-alpha-D-muramoyl-L-alanyl-gamma-D-glutamyl-L-lysine + D-alanyl-D-alanine + ATP = UDP-N-acetyl-alpha-D-muramoyl-L-alanyl-gamma-D-glutamyl-L-lysyl-D-alanyl-D-alanine + ADP + phosphate + H(+)
- Rfe, UDP-N-acetylmuramyl pentapeptide phosphotransferase/UDP-N-acetylglucosamine-1-phosphate transferase (COG0472; EC 2.7.8.13): CT_757 (NP_220276.1, 336 aa)
  UDP-N-acetyl-alpha-D-muramoyl-L-alanyl-gamma-D-glutamyl-L-lysyl-D-alanyl-D-alanine + di-trans,octa-cis-undecaprenyl phosphate = Mur2Ac(oyl-L-Ala-gamma-D-Glu-L-Lys-D-Ala-D-Ala)-di-trans,octa-cis-undecaprenyl diphosphate + UMP
- MurG, UDP-N-acetylglucosamine:LPS N-acetylglucosamine transferase (COG0707; EC 2.4.1.227): CT_761 (NP_220280.1, 352 aa)
  Mur2Ac(oyl-L-Ala-gamma-D-Glu-L-Lys-D-Ala-D-Ala)-di-trans,octa-cis-undecaprenyl diphosphate + UDP-N-acetyl-alpha-D-glucosamine = beta-D-GlcNAc-(1->4)-Mur2Ac(oyl-L-Ala-gamma-D-Glu-L-Lys-D-Ala-D-Ala)-di-trans,octa-cis-undecaprenyl diphosphate + UDP + H(+)
- DdlA, D-alanine-D-alanine ligase (COG1181; EC 6.3.2.4): CT_762 (NP_220281.1, 803 aa)
  2 D-alanine + ATP = D-alanyl-D-alanine + ADP + phosphate + H(+)
Not found in this genome: MurI (COG0796), Alr (COG0787)
